One subsystem of AGORA2 Pseudomonas aeruginosa MPAO1 P2, a genome-scale metabolic model of Pseudomonas aeruginosa MPAO1 P2, version 2.01: 7 reactions and 3 genes.
Reactions are grouped by the subsystem they have in other AGORA2 strains.

- 5,6-Dihydro-5-fluorouracil + Nicotinamide adenine dinucleotide phosphate <-> 5-Fluorouracil + proton + Nicotinamide adenine dinucleotide phosphate - reduced in the cytoplasm. Dihydrouracil Dehydrogenase (NADP) (5,6-dihydro-fluorouracil), encoded by 6666666.7916.4669_36.peg.
- 5-Aminosalicylic Acid (Mesalamine) + Acetyl-CoA -> N-Acetyl-5-Aminosalicylic Acid + Coenzyme A in the cytoplasm. 5-aminosalicylic acid acetylation, encoded by 6666666.7916.4536_48.peg.
- O2 [periplasm] + R788 (Fostamatinib) [periplasm] -> Carbon dioxide [periplasm] + proton [cytoplasm] + hydrogenphosphate [cytoplasm] + R406 [periplasm]. Glycerone Phosphate Phosphohydrolase (Fostamatinib), periplasmatic, no gene assigned.
- 5-Fluorocytosine + Water + proton -> 5-Fluorouracil + Ammonium in the cytoplasm. Cytosine Deaminase (5-Fluorocytosine), encoded by 6666666.7916.4671.peg.
- ATP [cytoplasm] + Water [cytoplasm] + potassium [periplasm] -> ADP [cytoplasm] + proton [periplasm] + potassium [cytoplasm] + hydrogenphosphate [cytoplasm]. H+/K+ Gastric/Non-Gastric P-ATPase And ABC ATPase, periplasmatic (EC 3.6.3.10, 3.6.3.12), no gene assigned.
- Acetyl-CoA + Isoniazid <-> N-Acetylisoniazid + Coenzyme A in the cytoplasm. 5-aminosalicylic acid acetylation, encoded by 6666666.7916.4536_48.peg.
- 2 proton [periplasm] + Nicotinamide adenine dinucleotide - reduced [cytoplasm] + Nicotinamide adenine dinucleotide phosphate [cytoplasm] -> 2 proton [cytoplasm] + Nicotinamide adenine dinucleotide [cytoplasm] + Nicotinamide adenine dinucleotide phosphate - reduced [cytoplasm]. NAD(P) transhydrogenase, periplasmatic (EC 1.6.1.1), no gene assigned.

Genes: 6666666.7916.4669_36.peg, 6666666.7916.4536_48.peg, 6666666.7916.4671.peg

Subsystem: Drug metabolism